XMP biosynthesis via salvage pathway in Pseudomonas linyingensis

Class: Purine metabolism. Proteins placed by automatic annotation (unreviewed entries).

Sub-pathway: XMP from xanthine
Step 1 of 1: xanthine phosphoribosyltransferase (EC 2.4.2.22). Genes: xpt (SAMN05216201_1163, A0A1H7B8F9)
  XMP + diphosphate = xanthine + 5-phospho-alpha-D-ribose 1-diphosphate [RHEA:10800]
